phytyl diphosphate biosynthesis

Organism: Citrullus lanatus subsp. vulgaris cv. Charleston Gray
Source: WatermelonCyc enzyme list, placed on PMN pathways by enzyme name (computationally predicted pathway/genome database)

Reactions in order:
1. geranylgeranyl diphosphate + NADPH + H+ => dihydrogeranylgeranyl diphosphate + NADP+ (EC 1.3.1; RXN-7658)
   enzyme: geranylgeranyl diphosphate reductase, encoded by CLCG06G016180, CLCG02G024280
2. dihydrogeranylgeranyl diphosphate + NADPH + H+ => tetrahydrogeranylgeranyl diphosphate + NADP+ (EC 1.3.1; RXN-7659)
   enzyme: dihydrogeranylgeranyl diphosphate reductase, encoded by CLCG06G016180, CLCG02G024280
3. tetrahydrogeranylgeranyl diphosphate + NADPH + H+ => phytyl diphosphate + NADP+ (EC 1.3.1; RXN-7660)
   enzyme: tetrahydrogeranylgeranyl diphosphate reductase, encoded by CLCG06G016180, CLCG02G024280

Genes (2): CLCG06G016180, CLCG02G024280

Identifier: PWY-5063
Synonyms: phytyl pyrophosphate biosynthesis; phytyl-PP biosynthesis
Pathway class: Phytyl Diphosphate Biosynthesis
Part of: superpathway of phylloquinol biosynthesis
Linked pathways: phytyl diphosphate -> chlorophyll a biosynthesis I -> vitamin E biosynthesis (tocopherols) -> phylloquinol biosynthesis
Evidence in the reference record: author statement, computational
References: PMID 15568974

Summary (from the reference record of this pathway):
General information: The phytyl chain is an essential component in the structure of the diverse group of prenyllipids such as chlorophylls, tocopherols and phylloquinone [PMID 9492312]. The phytyl chain allows for the insertion of those compounds into the hydrophobic core of membranes such as the plastid membrane of chloroplasts and etioplasts. Two date, in the case of the formation of chlorophylls, two pathways of prenylation have been considered: a) the first concerns the prenylation of chlorophyllide a with geranylgeranyl diphosphate (GGPP) to form geranylgeranyl-chlorophyllide a, this latter being then converted through several successive steps of reduction to form chlorophyll a (see chlorophyll a biosynthesis II), and b) the second first converts geranylgeranyl diphosphate to phytyl diphosphate (phyPP, this pathway), this latter compound being prenylated to chlorophyllide a to form chlorophyll a. The former route was detected in plant etioplasts [PMID 7408876], whilst the second was reported in chloroplasts (where tocopherol [PMID 7447462] and phylloquinone [PMID 7274213] also appear to be using route of prenylation using preformed phyPP). Enzyme information: In Arabidopsis thaliana a multifunctional enzyme was shown to be able to catalyze the multiple reduction steps in both routes: GGPP to phyPP as well as GG-chlorophyllide a to chlorophyll a [PMID 9492312].
